EMBL GEMs Sinorhizobium fredii NGR234: Citric Acid Cycle
Organism: Sinorhizobium fredii NGR234
9 reactions and 15 genes.
The model file names no subsystems; reactions are grouped by the subsystem or pathway that their identifiers have in BiGG, VMH, KEGG or MetaCyc, so a group may be only a fragment of its pathway.

- Coenzyme A + S Succinyldihydrolipoamide => Succinyl-CoA + Dihydrolipoamide in the cytosol. Oxoglutarate dehydrogenase (dihydrolipoamide S-succinyltransferase) (EC 2.3.1.61), encoded by YP_002823350.1 or YP_002827614.1.
- ATP + Coenzyme A + Succinate <=> ADP + Phosphate + Succinyl-CoA in the cytosol. Succinyl-CoA synthetase (ADP-forming) (EC 6.2.1.5), encoded by (YP_002827134.1 and YP_002827135.1) or (YP_002827134.1 and YP_002827616.1) or (YP_002827135.1 and YP_002827617.1) or (YP_002827616.1 and YP_002827617.1).
- Fumarate + H2O <=> L-Malate in the cytosol. Fumarase (EC 4.2.1.2), encoded by YP_002822432.1 or YP_002826222.1.
- L-Malate + Nicotinamide adenine dinucleotide <=> H+ + Nicotinamide adenine dinucleotide - reduced + Oxaloacetate in the cytosol. Malate dehydrogenase (EC 1.1.1.37), encoded by YP_002827098.1 or YP_002827618.1.
- Acetyl-CoA + H2O + Oxaloacetate => Citrate + Coenzyme A + H+ in the cytosol. Citrate synthase (EC 2.3.3.3), encoded by YP_002824292.1 or YP_002825880.1.
- Citrate <=> Isocitrate in the cytosol. Aconitase (EC 4.2.1.3), encoded by YP_002822985.1 or YP_002827724.1.
- Cis-Aconitate + H2O <=> Isocitrate in the cytosol. Aconitase (half-reaction B, Isocitrate hydro-lyase) (EC 4.2.1.3), encoded by YP_002827724.1.
- Isocitrate + Nicotinamide adenine dinucleotide phosphate <=> 2-Oxoglutarate + CO2 + Nicotinamide adenine dinucleotide phosphate - reduced in the cytosol. Isocitrate dehydrogenase (NADP) (EC 1.1.1.42), encoded by YP_002826161.1.
- Citrate <=> Cis-Aconitate + H2O in the cytosol. Aconitase (half-reaction A, Citrate hydro-lyase) (EC 4.2.1.3), encoded by YP_002827724.1.